MapMan bin: Cell wall organisation > cell wall proteins
Species: Saccharum spontaneum
Database: MapMan bin assignment (PLAZA 5.0)
Identifier: 21.4
Parent bin: Cell wall organisation
Child terms with annotated genes: Cell wall organisation > cell wall proteins > hydroxyproline-rich glycoprotein activities (164); Cell wall organisation > cell wall proteins > expansin activities (115)

Cell wall organisation > cell wall proteins > hydroxyproline-rich glycoprotein activities (164):
Sspon.01G0001700-1A Sspon.01G0022590-1A Sspon.01G0022590-2C Sspon.01G0022590-3D Sspon.01G0023970-1A Sspon.01G0023970-2C Sspon.01G0025440-1A Sspon.01G0025440-2B Sspon.01G0025440-3C Sspon.01G0029890-1A Sspon.01G0029890-1P Sspon.01G0029890-2B Sspon.01G0029890-2P Sspon.01G0029890-3C Sspon.01G0029890-3P Sspon.01G0029890-4D Sspon.01G0030450-1A Sspon.01G0030450-1P Sspon.01G0030450-2B Sspon.01G0030450-2P Sspon.01G0030450-3D Sspon.01G0030470-1A Sspon.01G0030470-2B Sspon.01G0030470-3D Sspon.01G0033210-1P
Sspon.01G0033210-2D Sspon.01G0035230-1B Sspon.01G0035230-1P Sspon.01G0035230-2C Sspon.01G0035230-3D Sspon.01G0035450-1B Sspon.01G0035450-1P Sspon.01G0035450-2D Sspon.01G0040730-1B Sspon.01G0040730-2D Sspon.01G0044250-1B Sspon.01G0044250-3D Sspon.01G0048670-2D Sspon.01G0048680-1B Sspon.01G0048680-2D Sspon.01G0048700-1B Sspon.01G0048700-2D Sspon.01G0048850-1B Sspon.01G0048850-2D Sspon.01G0052710-1C Sspon.02G0012330-1A Sspon.02G0012330-1P Sspon.02G0012330-2B Sspon.02G0012330-3C Sspon.02G0017220-1A
Sspon.02G0017220-2B Sspon.02G0017220-3C Sspon.02G0017220-4D Sspon.02G0022810-1A Sspon.02G0022810-1P Sspon.02G0022810-2D Sspon.02G0022810-2P Sspon.02G0023570-1A Sspon.02G0023570-2D Sspon.02G0024350-1A Sspon.02G0024350-2D Sspon.02G0028190-1A Sspon.02G0028190-2B Sspon.02G0028190-3D Sspon.02G0031370-1A Sspon.02G0031370-2B Sspon.02G0031370-3D Sspon.02G0032800-1B Sspon.02G0032800-2C Sspon.02G0032800-3D Sspon.02G0034660-2C Sspon.02G0041510-1B Sspon.02G0041510-2C Sspon.02G0041510-3D Sspon.02G0041940-1B
Sspon.02G0041940-2C Sspon.03G0000770-1A Sspon.03G0000770-3C Sspon.03G0000770-4D Sspon.03G0000860-1A Sspon.03G0000860-1P Sspon.03G0000860-2B Sspon.03G0000860-3D Sspon.03G0002970-1A Sspon.03G0002970-2C Sspon.03G0003000-1A Sspon.03G0003000-2D Sspon.03G0003030-2C Sspon.03G0012050-1A Sspon.03G0012050-2B Sspon.03G0012050-3C Sspon.03G0014360-1A Sspon.03G0014360-2C Sspon.03G0021140-2B Sspon.03G0021140-3C Sspon.03G0022210-1A Sspon.03G0022210-2B Sspon.03G0022210-3C Sspon.03G0022210-4D Sspon.03G0045090-1D
Sspon.04G0012530-1A Sspon.04G0012530-1P Sspon.04G0012530-1T Sspon.04G0012530-2D Sspon.04G0018710-1A Sspon.04G0018710-1P Sspon.04G0018710-2B Sspon.04G0018710-2P Sspon.04G0018710-3C Sspon.04G0018710-3P Sspon.04G0018710-4D Sspon.04G0018710-4P Sspon.05G0004990-1A Sspon.05G0004990-1P Sspon.05G0004990-2B Sspon.05G0009300-1A Sspon.05G0009300-2C Sspon.05G0009300-3D Sspon.05G0009800-1A Sspon.05G0009800-2B Sspon.05G0009800-3C Sspon.05G0032490-1C Sspon.05G0032490-2D Sspon.06G0001370-1A Sspon.06G0001370-1T
Sspon.06G0001370-2C Sspon.06G0001370-3D Sspon.06G0006940-1A Sspon.06G0006940-2B Sspon.06G0006940-3C Sspon.06G0006940-4D Sspon.06G0012000-1A Sspon.06G0012000-2B Sspon.06G0012000-3C Sspon.06G0019090-1A Sspon.06G0026840-1B Sspon.06G0034090-1D Sspon.07G0002170-1A Sspon.07G0002170-1P Sspon.07G0002170-2B Sspon.07G0002170-3C Sspon.07G0002170-4D Sspon.07G0005420-1A Sspon.07G0005420-1P Sspon.07G0005420-2C Sspon.07G0005420-2P Sspon.07G0006290-1A Sspon.07G0006290-2C Sspon.07G0012270-1A Sspon.07G0012270-2B
Sspon.07G0012270-3C Sspon.07G0012270-4D Sspon.07G0025940-1B Sspon.07G0025940-2C Sspon.07G0032210-1C Sspon.07G0032210-2D Sspon.07G0033940-1C Sspon.07G0033940-2D Sspon.08G0019250-1B Sspon.08G0019250-2C Sspon.08G0019250-3D Sspon.08G0021310-1B Sspon.08G0021310-1T Sspon.08G0021310-2C

Cell wall organisation > cell wall proteins > expansin activities (115):
Sspon.01G0001890-2B, Sspon.01G0001890-3C, Sspon.01G0001890-4D, Sspon.01G0010840-1A, Sspon.01G0010840-2C, Sspon.01G0010840-3D, Sspon.01G0010860-1T, Sspon.01G0013750-1A, Sspon.01G0013750-2C, Sspon.01G0013750-3D, Sspon.01G0018590-1A, Sspon.01G0018590-1P, Sspon.01G0018590-2B, Sspon.01G0018590-2P, Sspon.01G0018590-3C, Sspon.01G0018590-4D, Sspon.01G0018600-1P, Sspon.01G0018600-2B, Sspon.01G0018600-3C, Sspon.01G0018600-4D, Sspon.01G0018610-1A, Sspon.01G0018610-2C, Sspon.01G0018610-3D, Sspon.01G0018620-1A, Sspon.01G0018620-2C,
Sspon.01G0018630-1A, Sspon.01G0018630-1P, Sspon.01G0018630-2B, Sspon.01G0018630-3C, Sspon.01G0018630-4D, Sspon.01G0018640-1A, Sspon.01G0018640-1P, Sspon.01G0018640-2B, Sspon.01G0018640-3C, Sspon.01G0018640-4D, Sspon.01G0042070-1B, Sspon.01G0042070-2C, Sspon.01G0043480-1B, Sspon.01G0043480-2C, Sspon.01G0043490-1B, Sspon.01G0048030-1B, Sspon.01G0048030-1P, Sspon.01G0048030-2P, Sspon.02G0007730-1A, Sspon.02G0007730-2B, Sspon.02G0007730-3C, Sspon.02G0007730-4D, Sspon.03G0003660-1A, Sspon.03G0003660-1P, Sspon.03G0003660-2C,
Sspon.03G0003660-2P, Sspon.03G0003660-3D, Sspon.03G0003660-3P, Sspon.03G0017740-1A, Sspon.03G0017740-2B, Sspon.03G0017740-3C, Sspon.03G0017740-4D, Sspon.03G0017760-1A, Sspon.03G0017760-2C, Sspon.03G0017760-3D, Sspon.03G0025680-1B, Sspon.03G0029920-1B, Sspon.03G0029920-1P, Sspon.03G0034810-1B, Sspon.03G0034810-1P, Sspon.03G0034810-2C, Sspon.03G0038390-1C, Sspon.04G0003560-2D, Sspon.04G0007490-1A, Sspon.04G0007490-1P, Sspon.04G0007490-2P, Sspon.04G0007490-3C, Sspon.04G0007490-4D, Sspon.04G0012750-1A, Sspon.04G0012750-1P,
Sspon.04G0012750-2B, Sspon.04G0012750-2P, Sspon.04G0012750-3C, Sspon.04G0012750-3P, Sspon.04G0012770-1A, Sspon.04G0012770-2B, Sspon.04G0012770-2P, Sspon.04G0012770-3P, Sspon.04G0012770-4P, Sspon.04G0012770-5P, Sspon.04G0012940-1A, Sspon.04G0012940-1P, Sspon.04G0012940-3D, Sspon.04G0013910-2B, Sspon.04G0013920-2B, Sspon.04G0013930-2B, Sspon.04G0013930-3D, Sspon.04G0027540-2D, Sspon.05G0004580-1A, Sspon.05G0004580-2B, Sspon.05G0004580-3D, Sspon.05G0006670-1A, Sspon.05G0027120-1B, Sspon.05G0027120-2D, Sspon.06G0004540-1A,
Sspon.06G0004540-2C, Sspon.06G0004540-3D, Sspon.06G0012670-1A, Sspon.06G0012670-1P, Sspon.06G0012670-1T, Sspon.06G0012670-2B, Sspon.06G0012670-3C, Sspon.06G0012670-4D, Sspon.06G0024490-1B, Sspon.06G0024490-2D, Sspon.08G0001110-1A, Sspon.08G0001110-2B, Sspon.08G0001110-3C, Sspon.08G0005670-1A, Sspon.08G0005670-2B
